One subsystem of Gut microbiome atlas model msp_0746, a genome-scale metabolic model of unclassified Prevotella (metagenomic species pangenome msp_0746): 23 reactions.
The model file names no subsystems; reactions are grouped by the subsystem or pathway that their identifiers have in BiGG, VMH, KEGG or MetaCyc, so a group may be only a fragment of its pathway.

reaction | equation | compartment | EC | gene rule | PMID
UDPglucose 4-epimerase | UDP-glucose <-> UDP-galactose | cytosol | 5.1.3.2 | - | -
UDP-D-galactopyranose furanomutase | UDP-galactose <-> UDP-D-galacto-1,4-furanose | cytosol | 5.4.99.9 | - | -
UDPglucose:alpha-D-galactose-1-phosphate uridylyltransferase | UDP-glucose + D-Galactose 1-phosphate <-> UDP-galactose + Glucose-1-phosphate | cytosol | 2.7.7.12 | - | -
Galactosylglycerol galactohydrolase | H2O + Galactosylglycerol -> Glycerol + Galactose | cytosol | 3.2.1.22 | - | -
ATP:D-galactose 1-phosphotransferase | ATP + Galactose -> ADP + D-Galactose 1-phosphate | cytosol | 2.7.1.6 | - | -
D-Galactose:oxygen 6-oxidoreductase | H2O + O2 + Galactose -> H2O2 + H+ + D-Galactonate | cytosol | 1.1.3.9 | - | -
1-alpha-D-Galactosyl-myo-inositol galactohydrolase | H2O + Galactinol -> Galactose + L-Inositol | cytosol | 3.2.1.22 | - | -
Epimelibiose galactohydrolase | H2O + Epimelibiose -> Galactose + D-Mannose | cytosol | 3.2.1.22 | - | -
Melibiitol galactohydrolase | H2O + Melibiitol -> Galactose + Sorbitol | cytosol | 3.2.1.22 | - | -
ATP:D-tagatose-6-phosphate 1-phosphotransferase | ATP + D-Tagatose 6-phosphate -> ADP + D-Tagatose 1,6-biphosphate | cytosol | 2.7.1.11, 2.7.1.144, 2.7.1.145, 2.7.1.56 | - | -
ITP:D-Tagatose 6-phosphate 1-phosphotransferase | ITP + D-Tagatose 6-phosphate <-> IDP + D-Tagatose 1,6-biphosphate | cytosol | 2.7.1.11 | - | -
CTP:D-Tagatose 6-phosphate 1-phosphotransferase | CTP + D-Tagatose 6-phosphate -> CDP + D-Tagatose 1,6-biphosphate | cytosol | 2.7.1.11 | - | -
UTP:D-Tagatose 6-phosphate 1-phosphotransferase | UTP + D-Tagatose 6-phosphate -> UDP + D-Tagatose 1,6-biphosphate | cytosol | 2.7.1.11 | - | -
a-galactosidase (stachyose) | H2O + Stachyose -> Galactose + Melitose | cytosol | 3.2.1.22 | - | -
Raffinose galactohydrolase | H2O + Melitose -> Sucrose + Galactose | cytosol | 3.2.1.22 | - | -
alpha-D-Glucoside glucohydrolase | H2O + Sucrose -> D-Glucose + D-Fructose | cytosol | 3.2.1.20, 3.2.1.26, 3.2.1.48 | - | -
Raffinose fructohydrolase | H2O + Melitose -> D-Fructose + Melibiose | cytosol | 3.2.1.26 | - | -
alpha-D-Glucoside glucohydrolase | H2O + Melibiose -> D-Glucose + Galactose | cytosol | 3.2.1.20, 3.2.1.22 | - | -
Stachyose fructohydrolase | H2O + Stachyose -> D-Fructose + Manninotriose | cytosol | 3.2.1.26 | - | -
rxn03838 | H2O + Manninotriose -> Galactose + Melibiose | cytosol | 3.2.1.22 | - | -
Protein-N(pai)-phosphohistidine:sugar N(pai)-phosphotransferase | H+ + Dulcose + Protein N-pros-phosphohistidine -> Galactitol 1-phosphate + Protein histidine | cytosol | 2.7.1.69 | - | -
Protein-N(pai)-phosphohistidine:N-Acetyl-D-galactosamine | H+ + N-Acetyl-D-chondrosamine + Protein N-pros-phosphohistidine -> N-Acetyl-D-galactosamine 6-phosphate + Protein histidine | cytosol | 2.7.1.69 | - | -
Protein-N(pai)-phosphohistidine:D-Galactosamine | H+ + D-Chondrosamine + Protein N-pros-phosphohistidine -> D-Galactosamine 6-phosphate + Protein histidine | cytosol | 2.7.1.69 | - | -

Subsystem: Galactose metabolism